One subsystem of AGORA2 Collinsella aerofaciens ERR2230145, a genome-scale metabolic model of Collinsella aerofaciens ERR2230145, version 2.01: 3 reactions and 5 genes.

1. Glyoxylate Oxidase
   glyoxylate + Water + Nicotinamide adenine dinucleotide => 2 proton + Nicotinamide adenine dinucleotide - reduced + oxalate(2-)  (cytosol)
   Genes: ERR2230145.contigs.RAST.CDS.495 or ERR2230145.contigs.RAST.CDS.478

2. lacaldehyde reductase (S-propane-1,2-diol forming), EC 1.1.1.77
   proton + (S)-lactaldehyde + Nicotinamide adenine dinucleotide - reduced <=> (S)-propane-1,2-diol + Nicotinamide adenine dinucleotide  (cytosol)
   Genes: ERR2230145.contigs.RAST.CDS.745

3. Phosphoglycolate Phosphatase, EC 3.1.3.18
   2-phosphonatoglycolate(3-) + Water => glycolate + hydrogenphosphate  (cytosol)
   Genes: ERR2230145.contigs.RAST.CDS.210 or ERR2230145.contigs.RAST.CDS.1195

Genes: ERR2230145.contigs.RAST.CDS.495, ERR2230145.contigs.RAST.CDS.478, ERR2230145.contigs.RAST.CDS.745, ERR2230145.contigs.RAST.CDS.210, ERR2230145.contigs.RAST.CDS.1195

Subsystem: Glyoxylate and dicarboxylate metabolism